FAD biosynthesis in Aquiflexum balticum DSM 16537

Class: Cofactor biosynthesis. Proteins placed by automatic annotation (unreviewed entries).

Sub-pathway: FAD from FMN
Step 1 of 1: FAD synthase (EC 2.7.7.2); riboflavin kinase (EC 2.7.1.26). Genes: SAMN00777080_2937 (A0A1W2H5U1)
  FMN + ATP + H(+) = FAD + diphosphate [RHEA:17237]
  riboflavin + ATP = FMN + ADP + H(+) [RHEA:14357]
